Cholesterol metabolism in Staphylococcus nepalensis ERR2221195
Subsystem of AGORA2 Staphylococcus nepalensis ERR2221195, a genome-scale metabolic model of Staphylococcus nepalensis ERR2221195, version 2.01. It holds 6 reactions and 5 genes.

- Dimethylallyl diphosphate + Isopentenyl diphosphate => Geranyl diphosphate + Diphosphate in the cytosol. Dimethylallyltranstransferase (EC 2.5.1.1), encoded by unknown genes and ERR2221195.contigs.RAST.CDS.887.
- Geranyl diphosphate + Isopentenyl diphosphate => Farnesyl diphosphate + Diphosphate in the cytosol. Geranyltranstransferase (EC 2.5.1.10), encoded by ERR2221195.contigs.RAST.CDS.887 and unknown genes.
- 2 Farnesyl diphosphate => Dehydrosqualene + 2 Diphosphate in the cytosol. farnesyl-diphosphate:farnesyl-diphosphate farnesyltransferase (4,4-diapophytoene forming), encoded by ERR2221195.contigs.RAST.CDS.1281.
- Farnesyl diphosphate + Isopentenyl diphosphate => 2-trans,6-trans,10-trans-geranylgeranyl diphosphate(3-) + Diphosphate in the cytosol. Farnesyltranstransferase (EC 2.5.1.29), encoded by ERR2221195.contigs.RAST.CDS.933 or ERR2221195.contigs.RAST.CDS.931.
- Farnesyl diphosphate + Isopentenyl diphosphate => Diphosphate + trans,trans,cis-Geranylgeranyl diphosphate in the cytosol. Farnesyltranstransferase (Trans, Trans, Cis-Geranylgeranyl Diphosphate-Generating) (EC 2.5.1.-), encoded by ERR2221195.contigs.RAST.CDS.2302.
- CoA + (R)-mevalonate + 2 NADP+ <=> 2 H+ + Hydroxymethylglutaryl-CoA + 2 NADPH in the cytosol. (R)-Mevalonate:NADP+ Oxidoreductase (Coa Acylating) (EC 1.1.1.34), no gene assigned.